Coenzyme A biosynthesis in Terrimesophilobacter mesophilus

Class: Cofactor biosynthesis. Proteins placed by automatic annotation (unreviewed entries).

Sub-pathway: CoA from (R)-pantothenate
Step 1 of 5: pantothenate kinase (EC 2.7.1.33). Genes: coaA (E3N84_06205, A0A4R8VBC2)
  (R)-pantothenate + ATP = (R)-4'-phosphopantothenate + ADP + H(+) [RHEA:16373]
Step 3 of 5: phosphopantothenoylcysteine decarboxylase (EC 4.1.1.36); phosphopantothenate--cysteine ligase (CTP) (EC 6.3.2.5). Genes: coaBC (E3N84_01105, A0A4R8V913)
  N-[(R)-4-phosphopantothenoyl]-L-cysteine + H(+) = (R)-4'-phosphopantetheine + CO2 [RHEA:16793]
  (R)-4'-phosphopantothenate + L-cysteine + CTP = N-[(R)-4-phosphopantothenoyl]-L-cysteine + CMP + diphosphate + H(+) [RHEA:19397]
Step 4 of 5: pantetheine-phosphate adenylyltransferase (EC 2.7.7.3). Genes: coaD (E3N84_04445, A0A4R8V936)
  (R)-4'-phosphopantetheine + ATP + H(+) = 3'-dephospho-CoA + diphosphate [RHEA:19801]
Step 5 of 5: dephospho-CoA kinase (EC 2.7.1.24). Genes: coaE (E3N84_01255, A0A4R8VA00)
  3'-dephospho-CoA + ATP = ADP + CoA + H(+) [RHEA:18245]
